One subsystem of Paraburkholderia_fungorum_MAG_04_testmultiplegenomes (TheMEMOLab/SalmonMicrobialGenomeAtlas_SMGA), a genome-scale metabolic model of Paraburkholderia fungorum: 65 reactions and 50 genes.

1. 2,3-Cyclic UMP 3-nucleotidohydrolase
   2,3-cyclic UMP(1-) + H2O -> 3-UMP(2-) + H+  (cytosol)
   Genes: Paraburkholderia_fungorum_MAG_04__testmultiplegenomes.RAST.CDS.3078

2. 2,3-Cyclic CMP 3-nucleotidohydrolase
   2,3-Cyclic CMP + H2O -> 3-cmp + H+  (cytosol)
   Genes: Paraburkholderia_fungorum_MAG_04__testmultiplegenomes.RAST.CDS.3078

3. 2,3-Cyclic AMP 3-nucleotidohydrolase
   2,3-Cyclic AMP + H2O -> 3-AMP(2-) + H+  (cytosol)
   Genes: Paraburkholderia_fungorum_MAG_04__testmultiplegenomes.RAST.CDS.3078

4. 2,3-Cyclic GMP 3-nucleotidohydrolase
   2,3-Cyclic GMP + H2O -> 3-GMP + H+  (cytosol)
   Genes: Paraburkholderia_fungorum_MAG_04__testmultiplegenomes.RAST.CDS.3078

5. Adenylate Kinase, EC 2.7.4.3
   AMP + ATP <-> 2 ADP  (cytosol)
   Genes: Paraburkholderia_fungorum_MAG_04__testmultiplegenomes.RAST.CDS.8738

6. adenylate kinase (Inorganic triphosphate), EC 2.7.4.3
   AMP + triphosphate(5-) <-> ADP + Diphosphate  (cytosol)
   Genes: Paraburkholderia_fungorum_MAG_04__testmultiplegenomes.RAST.CDS.8738

7. Adenylate Cyclase, EC 4.6.1.1
   ATP -> 3,5-cyclic AMP(1-) + Diphosphate  (cytosol)
   Genes: Paraburkholderia_fungorum_MAG_04__testmultiplegenomes.RAST.CDS.5046 or Paraburkholderia_fungorum_MAG_04__testmultiplegenomes.RAST.CDS.4353 or Paraburkholderia_fungorum_MAG_04__testmultiplegenomes.RAST.CDS.4426 or Paraburkholderia_fungorum_MAG_04__testmultiplegenomes.RAST.CDS.5514

8. 3, 5-Cyclic-Nucleotide Phosphodiesterase, EC 3.1.4.17, 3.1.4.53
   3,5-cyclic AMP(1-) + H2O -> AMP + H+  (cytosol)
   Genes: Paraburkholderia_fungorum_MAG_04__testmultiplegenomes.RAST.CDS.2327 or Paraburkholderia_fungorum_MAG_04__testmultiplegenomes.RAST.CDS.7289

9. ADPribose Diphosphatase, EC 3.6.1.13
   ADPribose + H2O -> AMP + 2 H+ + alpha-D-Ribose 5-phosphate  (cytosol)
   Genes: Paraburkholderia_fungorum_MAG_04__testmultiplegenomes.RAST.CDS.2823

10. AMP nucleosidase, EC 3.2.2.4
   AMP + H2O -> Adenine + alpha-D-Ribose 5-phosphate  (cytosol)
   Genes: Paraburkholderia_fungorum_MAG_04__testmultiplegenomes.RAST.CDS.9136

11. adenine deaminase, EC 3.5.4.2
   Adenine + H2O + H+ -> Hypoxanthine + Ammonium  (cytosol)
   Genes: Paraburkholderia_fungorum_MAG_04__testmultiplegenomes.RAST.CDS.7681

12. hypoxanthine dehydrogenase, EC 1.17.1.4
   H2O + Hypoxanthine + NAD+ -> H+ + NADH + Xanthine  (cytosol)
   Genes: (Paraburkholderia_fungorum_MAG_04__testmultiplegenomes.RAST.CDS.9257 or Paraburkholderia_fungorum_MAG_04__testmultiplegenomes.RAST.CDS.4877) or Paraburkholderia_fungorum_MAG_04__testmultiplegenomes.RAST.CDS.1353 or (Paraburkholderia_fungorum_MAG_04__testmultiplegenomes.RAST.CDS.9256 or Paraburkholderia_fungorum_MAG_04__testmultiplegenomes.RAST.CDS.4878) or (Paraburkholderia_fungorum_MAG_04__testmultiplegenomes.RAST.CDS.9256 or Paraburkholderia_fungorum_MAG_04__testmultiplegenomes.RAST.CDS.4878)

13. Ap4A hydrolase, EC 3.6.1.41
   P(1),P(4)-bis(5-adenosyl) tetraphosphate(4-) + H2O -> 2 ADP + 2 H+  (cytosol)
   Genes: Paraburkholderia_fungorum_MAG_04__testmultiplegenomes.RAST.CDS.7283

14. 3, 5-Bisphosphate Nucleotidase, EC 3.1.3.7, 3.1.3.97
   H2O + adenosine 3,5-bismonophosphate(4-) -> AMP + phosphate  (cytosol)

15. Cytidylate Kinase (CMP), EC 2.7.4.14, 2.7.4.25
   ATP + CMP <-> ADP + CDP  (cytosol)
   Genes: Paraburkholderia_fungorum_MAG_04__testmultiplegenomes.RAST.CDS.4913

16. Nucleoside-Diphosphate Kinase (ATP:CDP), EC 2.7.4.6
   ATP + CDP <-> ADP + CTP  (cytosol)
   Genes: Paraburkholderia_fungorum_MAG_04__testmultiplegenomes.RAST.CDS.2109

17. dCTP deaminase, EC 3.5.4.13
   CTP + H2O + H+ -> Ammonium + UTP  (cytosol)
   Genes: Paraburkholderia_fungorum_MAG_04__testmultiplegenomes.RAST.CDS.2907

18. CTP Synthase (NH3), EC 6.3.4.2
   ATP + Ammonium + UTP -> ADP + CTP + 2 H+ + phosphate  (cytosol)
   Genes: Paraburkholderia_fungorum_MAG_04__testmultiplegenomes.RAST.CDS.2128

19. Nucleoside-Diphosphate Kinase (ATP:UDP), EC 2.7.4.6
   ATP + UDP <-> ADP + UTP  (cytosol)
   Genes: Paraburkholderia_fungorum_MAG_04__testmultiplegenomes.RAST.CDS.2109

20. Ribonucleoside-Diphosphate Reductase (CDP), EC 1.17.4.1
   CDP + Reduced thioredoxin -> dCDP + H2O + Oxidized thioredoxin  (cytosol)
   Genes: Paraburkholderia_fungorum_MAG_04__testmultiplegenomes.RAST.CDS.598 or Paraburkholderia_fungorum_MAG_04__testmultiplegenomes.RAST.CDS.596

21. Cytidylate Kinase (dCMP), EC 2.7.4.13, 2.7.4.14, 2.7.4.25
   ATP + dCMP <-> ADP + dCDP  (cytosol)
   Genes: Paraburkholderia_fungorum_MAG_04__testmultiplegenomes.RAST.CDS.4913

22. Nucleoside-Diphosphate Kinase (ATP:dCDP), EC 2.7.4.6
   ATP + dCDP <-> ADP + dCTP  (cytosol)
   Genes: Paraburkholderia_fungorum_MAG_04__testmultiplegenomes.RAST.CDS.2109

23. dCTP deaminase, EC 3.5.4.13
   dCTP + H2O + H+ -> dUTP + Ammonium  (cytosol)
   Genes: Paraburkholderia_fungorum_MAG_04__testmultiplegenomes.RAST.CDS.2907

24. Nucleoside-Diphosphate Kinase (ATP:dUDP), EC 2.7.4.6
   ATP + dUDP <-> ADP + dUTP  (cytosol)
   Genes: Paraburkholderia_fungorum_MAG_04__testmultiplegenomes.RAST.CDS.2109

25. Gp4G hydrolase
   P1,P4-Bis(5-guanosyl) tetraphosphate + H2O -> 2 GDP + 2 H+  (cytosol)
   Genes: Paraburkholderia_fungorum_MAG_04__testmultiplegenomes.RAST.CDS.7283

26. Inosine hydrolase, EC 3.2.2.1, 3.2.2.2, 3.2.2.8
   H2O + Inosine -> Hypoxanthine + D-ribose  (cytosol)
   Genes: Paraburkholderia_fungorum_MAG_04__testmultiplegenomes.RAST.CDS.3467 or Paraburkholderia_fungorum_MAG_04__testmultiplegenomes.RAST.CDS.3055 or Paraburkholderia_fungorum_MAG_04__testmultiplegenomes.RAST.CDS.6206 or Paraburkholderia_fungorum_MAG_04__testmultiplegenomes.RAST.CDS.8543

27. Nucleoside-Diphosphate Kinase (ATP:GDP), EC 2.7.4.6
   ATP + GDP <-> ADP + GTP  (cytosol)
   Genes: Paraburkholderia_fungorum_MAG_04__testmultiplegenomes.RAST.CDS.2109

28. Nucleoside-Diphosphate Kinase (ATP:DIDP), EC 2.7.4.6
   ATP + dIDP <-> ADP + dITP(4-)  (cytosol)
   Genes: Paraburkholderia_fungorum_MAG_04__testmultiplegenomes.RAST.CDS.2109

29. Nucleoside Triphosphate Pyrophosphorylase (dITP), EC 3.6.1.-, 3.6.1.66
   dITP(4-) + H2O -> 2-deoxyinosine 5-phosphate(2-) + H+ + Diphosphate  (cytosol)
   Genes: Paraburkholderia_fungorum_MAG_04__testmultiplegenomes.RAST.CDS.4828

30. Nucleoside-Diphosphate Kinase (ATP:IDP), EC 2.7.4.6
   ATP + IDP(3-) <-> ADP + ITP(3-)  (cytosol)
   Genes: Paraburkholderia_fungorum_MAG_04__testmultiplegenomes.RAST.CDS.2109

31. Nucleoside Triphosphate Pyrophosphorylase (ITP), EC 3.6.1.-, 3.6.1.8, 3.6.1.9
   H2O + ITP(3-) -> H+ + IMP + Diphosphate  (cytosol)
   Genes: Paraburkholderia_fungorum_MAG_04__testmultiplegenomes.RAST.CDS.4828

32. Adenylosuccinate Synthase, EC 6.3.4.4
   L-aspartate + GTP + IMP -> N6-(1,2-Dicarboxyethyl)-AMP + GDP + 2 H+ + phosphate  (cytosol)
   Genes: Paraburkholderia_fungorum_MAG_04__testmultiplegenomes.RAST.CDS.2093 or Paraburkholderia_fungorum_MAG_04__testmultiplegenomes.RAST.CDS.4544

33. IMP Dehydrogenase, EC 1.1.1.205
   H2O + IMP + NAD+ -> H+ + NADH + Xanthosine 5-phosphate  (cytosol)
   Genes: Paraburkholderia_fungorum_MAG_04__testmultiplegenomes.RAST.CDS.7558

34. GMP Synthase, EC 6.3.5.2
   ATP + L-glutamine + H2O + Xanthosine 5-phosphate -> AMP + L-glutamate + GMP + 2 H+ + Diphosphate  (cytosol)
   Genes: Paraburkholderia_fungorum_MAG_04__testmultiplegenomes.RAST.CDS.7561 or Paraburkholderia_fungorum_MAG_04__testmultiplegenomes.RAST.CDS.7561

35. Guanylate Kinase (GMP:ATP), EC 2.7.4.8
   ATP + GMP <-> ADP + GDP  (cytosol)
   Genes: Paraburkholderia_fungorum_MAG_04__testmultiplegenomes.RAST.CDS.4831

36. guanylate kinase (GMPdATP), EC 2.7.4.8
   dATP + GMP <-> dADP + GDP  (cytosol)
   Genes: Paraburkholderia_fungorum_MAG_04__testmultiplegenomes.RAST.CDS.4831

37. Nucleoside-Diphosphate Kinase (ATP:dADP), EC 2.7.4.6
   ATP + dADP <-> ADP + dATP  (cytosol)
   Genes: Paraburkholderia_fungorum_MAG_04__testmultiplegenomes.RAST.CDS.2109

38. ATP:AMP Phosphotransferase Ec:2.7.4.11
   ATP + dAMP(2-) <-> ADP + dADP  (cytosol)
   Genes: Paraburkholderia_fungorum_MAG_04__testmultiplegenomes.RAST.CDS.8738

39. 5-Nucleotidase (GMP), EC 3.1.3.5
   GMP + H2O -> Guanosine + phosphate  (cytosol)
   Genes: Paraburkholderia_fungorum_MAG_04__testmultiplegenomes.RAST.CDS.1242 or Paraburkholderia_fungorum_MAG_04__testmultiplegenomes.RAST.CDS.8007 or Paraburkholderia_fungorum_MAG_04__testmultiplegenomes.RAST.CDS.4108

40. Guanosine ribohydrolase, EC 3.2.2.1, 3.2.2.8
   Guanosine + H2O -> Guanine + D-ribose  (cytosol)
   Genes: Paraburkholderia_fungorum_MAG_04__testmultiplegenomes.RAST.CDS.3467 or Paraburkholderia_fungorum_MAG_04__testmultiplegenomes.RAST.CDS.3055 or Paraburkholderia_fungorum_MAG_04__testmultiplegenomes.RAST.CDS.6206 or Paraburkholderia_fungorum_MAG_04__testmultiplegenomes.RAST.CDS.8543

41. 5-Nucleotidase (XMP), EC 3.1.3.5
   H2O + Xanthosine 5-phosphate -> phosphate + xanthosine  (cytosol)
   Genes: Paraburkholderia_fungorum_MAG_04__testmultiplegenomes.RAST.CDS.1242 or Paraburkholderia_fungorum_MAG_04__testmultiplegenomes.RAST.CDS.8007 or Paraburkholderia_fungorum_MAG_04__testmultiplegenomes.RAST.CDS.4108

42. Xanthosine hydrolase, EC 3.2.2.1
   H2O + xanthosine -> D-ribose + Xanthine  (cytosol)
   Genes: Paraburkholderia_fungorum_MAG_04__testmultiplegenomes.RAST.CDS.8543 or Paraburkholderia_fungorum_MAG_04__testmultiplegenomes.RAST.CDS.6206 or Paraburkholderia_fungorum_MAG_04__testmultiplegenomes.RAST.CDS.3055 or Paraburkholderia_fungorum_MAG_04__testmultiplegenomes.RAST.CDS.3467

43. 5-Nucleotidase (AMP), EC 3.1.3.5
   AMP + H2O -> Adenosine + phosphate  (cytosol)
   Genes: Paraburkholderia_fungorum_MAG_04__testmultiplegenomes.RAST.CDS.1242 or Paraburkholderia_fungorum_MAG_04__testmultiplegenomes.RAST.CDS.8007

44. nucleoside-triphosphatase (GTP), EC 3.6.1.15, 3.6.1.5, 3.6.5.1
   GTP + H2O -> GDP + H+ + phosphate  (cytosol)
   Genes: Paraburkholderia_fungorum_MAG_04__testmultiplegenomes.RAST.CDS.3978

45. Nucleoside Triphosphate Pyrophosphorylase (XTP), EC 3.6.1.-, 3.6.1.66
   H2O + XTP -> H+ + Diphosphate + Xanthosine 5-phosphate  (cytosol)
   Genes: Paraburkholderia_fungorum_MAG_04__testmultiplegenomes.RAST.CDS.4828

46. guanosine-3,5-bis(diphosphate) 3-diphosphatase, EC 3.1.7.2
   H2O + Guanosine 3,5-bis(diphosphate) -> GDP + Diphosphate  (cytosol)
   Genes: Paraburkholderia_fungorum_MAG_04__testmultiplegenomes.RAST.CDS.4833

47. Ribonucleoside-Diphosphate Reductase (ADP), EC 1.17.4.1
   ADP + Reduced thioredoxin -> dADP + H2O + Oxidized thioredoxin  (cytosol)
   Genes: Paraburkholderia_fungorum_MAG_04__testmultiplegenomes.RAST.CDS.598 or Paraburkholderia_fungorum_MAG_04__testmultiplegenomes.RAST.CDS.596

48. Ribonucleoside-Diphosphate Reductase (GDP), EC 1.17.4.1
   GDP + Reduced thioredoxin -> dGDP + H2O + Oxidized thioredoxin  (cytosol)
   Genes: Paraburkholderia_fungorum_MAG_04__testmultiplegenomes.RAST.CDS.1253 or Paraburkholderia_fungorum_MAG_04__testmultiplegenomes.RAST.CDS.598 or Paraburkholderia_fungorum_MAG_04__testmultiplegenomes.RAST.CDS.596

49. Deoxyguanylate Kinase (dGMP:ATP), EC 2.7.4.12, 2.7.4.13, 2.7.4.8
   ATP + dGMP <-> ADP + dGDP  (cytosol)
   Genes: Paraburkholderia_fungorum_MAG_04__testmultiplegenomes.RAST.CDS.4831

50. Nucleoside-Diphosphate Kinase (ATP:dGDP), EC 2.7.4.6
   ATP + dGDP <-> ADP + dGTP  (cytosol)
   Genes: Paraburkholderia_fungorum_MAG_04__testmultiplegenomes.RAST.CDS.2109

51. ribonucleoside-diphosphate reductase (GDP) (glutaredoxin)
   GDP + glutaredoxin (reduced) -> dGDP + glutaredoxin (oxidized) + H2O  (cytosol)
   Genes: Paraburkholderia_fungorum_MAG_04__testmultiplegenomes.RAST.CDS.6364

52. Ribonucleoside-Diphosphate Reductase (UDP), EC 1.17.4.1
   Reduced thioredoxin + UDP -> dUDP + H2O + Oxidized thioredoxin  (cytosol)
   Genes: Paraburkholderia_fungorum_MAG_04__testmultiplegenomes.RAST.CDS.598 or Paraburkholderia_fungorum_MAG_04__testmultiplegenomes.RAST.CDS.596

53. ATP:dUMP Phosphotransferase
   ATP + dUMP <-> ADP + dUDP  (cytosol)
   Genes: Paraburkholderia_fungorum_MAG_04__testmultiplegenomes.RAST.CDS.2598

54. ribonucleoside-diphosphate reductase (UDP) (glutaredoxin)
   glutaredoxin (reduced) + UDP -> dUDP + glutaredoxin (oxidized) + H2O  (cytosol)
   Genes: Paraburkholderia_fungorum_MAG_04__testmultiplegenomes.RAST.CDS.6364

55. Sulfate Adenylyltransferase, EC 2.7.7.4
   ATP + H+ + sulfate -> 5-adenylyl sulfate(2-) + Diphosphate  (cytosol)
   Genes: Paraburkholderia_fungorum_MAG_04__testmultiplegenomes.RAST.CDS.7977 or Paraburkholderia_fungorum_MAG_04__testmultiplegenomes.RAST.CDS.7976

56. Adenylyl-Sulfate Kinase, EC 2.7.1.25
   5-adenylyl sulfate(2-) + ATP -> ADP + H+ + Phosphoadenosine phosphosulfate  (cytosol)
   Genes: Paraburkholderia_fungorum_MAG_04__testmultiplegenomes.RAST.CDS.7272 or Paraburkholderia_fungorum_MAG_04__testmultiplegenomes.RAST.CDS.8022

57. Thymidylate Synthase, EC 2.1.1.45
   dUMP + 5,10-Methylenetetrahydrofolate -> 7,8-Dihydrofolate + dTMP  (cytosol)
   Genes: Paraburkholderia_fungorum_MAG_04__testmultiplegenomes.RAST.CDS.3996

58. DTMP Kinase, EC 2.7.4.12, 2.7.4.13, 2.7.4.9
   ATP + dTMP -> ADP + dTDP  (cytosol)
   Genes: Paraburkholderia_fungorum_MAG_04__testmultiplegenomes.RAST.CDS.2598

59. Nucleoside-Diphosphate Kinase (ATP:dTDP), EC 2.7.4.6
   ATP + dTDP <-> ADP + dTTP  (cytosol)
   Genes: Paraburkholderia_fungorum_MAG_04__testmultiplegenomes.RAST.CDS.2109

60. UMP Kinase, EC 2.7.4.14, 2.7.4.22, 2.7.4.4
   ATP + UMP <-> ADP + UDP  (cytosol)
   Genes: Paraburkholderia_fungorum_MAG_04__testmultiplegenomes.RAST.CDS.7535

61. Deoxyadenosine Deaminase, EC 3.5.4.4
   2-deoxyadenosine + H2O + H+ -> Deoxyinosine + Ammonium  (cytosol)
   Genes: Paraburkholderia_fungorum_MAG_04__testmultiplegenomes.RAST.CDS.8540 or Paraburkholderia_fungorum_MAG_04__testmultiplegenomes.RAST.CDS.4875

62. Deoxyadenosine Kinase, EC 2.7.1.145, 2.7.1.74, 2.7.1.76
   ATP + 2-deoxyadenosine -> ADP + dAMP(2-) + H+  (cytosol)
   Genes: Paraburkholderia_fungorum_MAG_04__testmultiplegenomes.RAST.CDS.1048 and Paraburkholderia_fungorum_MAG_04__testmultiplegenomes.RAST.CDS.1048

63. 5-Nucleotidase (dAMP), EC 3.1.3.5, 3.1.3.89
   dAMP(2-) + H2O -> 2-deoxyadenosine + phosphate  (cytosol)
   Genes: Paraburkholderia_fungorum_MAG_04__testmultiplegenomes.RAST.CDS.8007 or Paraburkholderia_fungorum_MAG_04__testmultiplegenomes.RAST.CDS.1242 or Paraburkholderia_fungorum_MAG_04__testmultiplegenomes.RAST.CDS.4108

64. 5-Nucleotidase (dGMP), EC 3.1.3.5, 3.1.3.89
   dGMP + H2O -> Deoxyguanosine + phosphate  (cytosol)
   Genes: Paraburkholderia_fungorum_MAG_04__testmultiplegenomes.RAST.CDS.4108 or Paraburkholderia_fungorum_MAG_04__testmultiplegenomes.RAST.CDS.1242 or Paraburkholderia_fungorum_MAG_04__testmultiplegenomes.RAST.CDS.8007

65. ATP:Deoxyguanosine 5-Phosphotransferase
   ATP + Deoxyguanosine -> ADP + dGMP + H+  (cytosol)
   Genes: Paraburkholderia_fungorum_MAG_04__testmultiplegenomes.RAST.CDS.1048 and Paraburkholderia_fungorum_MAG_04__testmultiplegenomes.RAST.CDS.1048

Subsystem: Nucleotide interconversion